A KEGG organism pathway
Organism: Rhodopseudomonas boonkerdii (Prokaryotes > Bacteria > Alphaproteobacteria > Rhodopseudomonas)
Projected from a reference pathway through KEGG orthologs, so not all of it need apply to this organism.

## Reactions
* 2-Hydroxy-2,4-pentadienoate => 4-Hydroxy-2-oxopentanoate. 2-Hydroxy-2,4-pentadienoate + H2O <=> 4-Hydroxy-2-oxopentanoate (R02601, EC 4.2.1.80). Catalysed by 2-keto-4-pentenoate hydratase: E0H22_14520.
* 2-Hydroxymuconate <=> gamma-Oxalocrotonate (R03966, EC 5.3.2.6). Catalysed by 4-oxalocrotonate tautomerase: E0H22_06690.

Name of this pathway: Dioxin degradation - Rhodopseudomonas boonkerdii
KEGG pathway rbk00621
Class: Metabolism > Xenobiotics biodegradation and metabolism
